Organism: Hyaloscypha hepaticicola. Proteins placed by automatic annotation (unreviewed entries).

Sub-pathway: S-methyl-5-thio-alpha-D-ribose 1-phosphate from S-methyl-5'-thioadenosine (phosphorylase route)
Step 1 of 1: S-methyl-5'-thioadenosine phosphorylase (EC 2.4.2.28). Genes: NA56DRAFT_675897 (A0A2J6QN90)
  S-methyl-5'-thioadenosine + phosphate = 5-(methylsulfanyl)-alpha-D-ribose 1-phosphate + adenine [RHEA:11852]

Sub-pathway: L-methionine from S-methyl-5-thio-alpha-D-ribose 1-phosphate
Step 1 of 6: S-methyl-5-thioribose-1-phosphate isomerase (EC 5.3.1.23). Genes: MRI1 (NA56DRAFT_593816, A0A2J6QEV1)
  5-(methylsulfanyl)-alpha-D-ribose 1-phosphate = 5-(methylsulfanyl)-D-ribulose 1-phosphate [RHEA:19989]
Step 2 of 6: methylthioribulose 1-phosphate dehydratase (EC 4.2.1.109). Genes: MDE1 (NA56DRAFT_566169, A0A2J6QET2)
  5-(methylsulfanyl)-D-ribulose 1-phosphate = 5-methylsulfanyl-2,3-dioxopentyl phosphate + H2O [RHEA:15549]
Step 3 of 6: acireductone synthase (EC 3.1.3.77). Genes: UTR4 (NA56DRAFT_666956, A0A2J6QPZ9)
  5-methylsulfanyl-2,3-dioxopentyl phosphate + H2O = 1,2-dihydroxy-5-(methylsulfanyl)pent-1-en-3-one + phosphate [RHEA:21700]

Pathway: L-methionine biosynthesis via salvage pathway (amino-acid biosynthesis) in Hyaloscypha hepaticicola.
